Tetrahydrofolate interconversion in Neolewinella marina

Class: One-carbon metabolism. Proteins placed by automatic annotation (unreviewed entries).

Member: glycine hydroxymethyltransferase (EC 2.1.2.1). Genes: glyA (CGL56_15745, A0A2G0CC84)
  (6R)-5,10-methylene-5,6,7,8-tetrahydrofolate + glycine + H2O = (6S)-5,6,7,8-tetrahydrofolate + L-serine [RHEA:15481]
Member: methylenetetrahydrofolate reductase (NADH) (EC 1.5.1.54); methylenetetrahydrofolate reductase [NAD(P)H] (EC 1.5.1.20). Genes: metF (CGL56_07615, A0A2G0CH60)
  (6S)-5-methyl-5,6,7,8-tetrahydrofolate + NAD(+) = (6R)-5,10-methylene-5,6,7,8-tetrahydrofolate + NADH + H(+) [RHEA:19821]
Member: methylenetetrahydrofolate dehydrogenase (NADP(+)) (EC 1.5.1.5); methenyltetrahydrofolate cyclohydrolase (EC 3.5.4.9). Genes: folD (CGL56_00440, A0A2G0CHW3)
  (6R)-5,10-methylene-5,6,7,8-tetrahydrofolate + NADP(+) = (6R)-5,10-methenyltetrahydrofolate + NADPH [RHEA:22812]
  (6R)-5,10-methenyltetrahydrofolate + H2O = (6R)-10-formyltetrahydrofolate + H(+) [RHEA:23700]
